# Lipoic acid metabolism - Natrinema sp. J7-2
KEGG pathway nat00785
Organism: Natrinema sp. J7-2 (Prokaryotes > Archaea > Methanobacteriota > Natrinema)
The steps and any description are KEGG's general ones. This genome's genes are matched to them by orthology.
Only part of this genome's gene assignments is listed here.
Class: Metabolism > Metabolism of cofactors and vitamins

Pyruvate oxidation, pyruvate => acetyl-CoA (module M00307, complete in this genome)
Step 1: Pyruvate + Thiamin diphosphate => 2-(alpha-Hydroxyethyl)thiamine diphosphate. Pyruvate + Thiamin diphosphate <=> 2-(alpha-Hydroxyethyl)thiamine diphosphate + CO2 (R00014, EC 1.2.4.1). Catalysed by pyruvate dehydrogenase E1 component subunit alpha: NJ7G_0036; pyruvate dehydrogenase E1 component subunit beta: NJ7G_0035.
Step 2: 2-(alpha-Hydroxyethyl)thiamine diphosphate + Enzyme N6-(lipoyl)lysine <=> [Dihydrolipoyllysine-residue acetyltransferase] S-acetyldihydrolipoyllysine + Thiamin diphosphate (R03270, EC 1.2.4.1). Catalysed by pyruvate dehydrogenase E1 component subunit alpha: NJ7G_0036; pyruvate dehydrogenase E1 component subunit beta: NJ7G_0035.
Step 3: [Dihydrolipoyllysine-residue acetyltransferase] S-acetyldihydrolipoyllysine => Acetyl-CoA + Enzyme N6-(dihydrolipoyl)lysine. Acetyl-CoA + Enzyme N6-(dihydrolipoyl)lysine <=> CoA + [Dihydrolipoyllysine-residue acetyltransferase] S-acetyldihydrolipoyllysine (R02569, EC 2.3.1.12). Catalysed by pyruvate dehydrogenase E2 component (dihydrolipoyllysine-residue acetyltransferase): NJ7G_0034.
* Alternative to steps 1-3: Pyruvate => Acetyl-CoA. Pyruvate + CoA + NAD+ <=> Acetyl-CoA + CO2 + NADH + H+ (R00209, EC 1.2.1.104). Catalysed by pyruvate dehydrogenase E1 component subunit alpha: NJ7G_0036; pyruvate dehydrogenase E1 component subunit beta: NJ7G_0035; dihydrolipoyl dehydrogenase: NJ7G_0008; pyruvate dehydrogenase E2 component (dihydrolipoyllysine-residue acetyltransferase): NJ7G_0034. Alternatively: 2 Reduced ferredoxin + Acetyl-CoA + CO2 + 2 H+ <=> 2 Oxidized ferredoxin + Pyruvate + CoA (R01196, EC 1.2.7.1). Catalysed by pyruvate ferredoxin oxidoreductase alpha subunit: NJ7G_3606; pyruvate ferredoxin oxidoreductase beta subunit: NJ7G_3607.
Step 4: Enzyme N6-(dihydrolipoyl)lysine <=> Enzyme N6-(lipoyl)lysine. Enzyme N6-(dihydrolipoyl)lysine + NAD+ <=> Enzyme N6-(lipoyl)lysine + NADH + H+ (R07618, EC 1.8.1.4). Catalysed by dihydrolipoyl dehydrogenase: NJ7G_0008.

Glycine cleavage system (module M00621, complete in this genome)
Step 1: Glycine + Lipoylprotein <=> [Protein]-S8-aminomethyldihydrolipoyllysine + CO2 (R03425, EC 1.4.4.2). Catalysed by glycine cleavage system P protein (glycine dehydrogenase) subunit 1: NJ7G_1139; glycine cleavage system P protein (glycine dehydrogenase) subunit 2: NJ7G_1140.
Step 2: [Protein]-S8-aminomethyldihydrolipoyllysine + Tetrahydrofolate <=> Dihydrolipoylprotein + 5,10-Methylenetetrahydrofolate + Ammonia (R04125, EC 2.1.2.10). Catalysed by glycine cleavage system T protein (aminomethyltransferase): NJ7G_1122, NJ7G_2654.
Step 3: Dihydrolipoylprotein <=> Lipoylprotein. Dihydrolipoylprotein + NAD+ <=> Lipoylprotein + NADH + H+ (R03815, EC 1.8.1.4). Catalysed by dihydrolipoyl dehydrogenase: NJ7G_0008.
Step 4: From the substrate of step 2: Glycine + Tetrahydrofolate => Ammonia + 5,10-Methylenetetrahydrofolate. Glycine + Tetrahydrofolate + NAD+ <=> 5,10-Methylenetetrahydrofolate + Ammonia + CO2 + NADH + H+ (R01221, EC 1.4.1.27). Catalysed by glycine cleavage system P protein (glycine dehydrogenase) subunit 1: NJ7G_1139; glycine cleavage system P protein (glycine dehydrogenase) subunit 2: NJ7G_1140; dihydrolipoyl dehydrogenase: NJ7G_0008; glycine cleavage system T protein (aminomethyltransferase): NJ7G_1122, NJ7G_2654; glycine cleavage system H protein: NJ7G_1121.

Lipoic acid biosynthesis, plants and bacteria, octanoyl-ACP => dihydrolipoyl-E2/H (module M00881, partly present)
Step 1: Octanoyl-[acp] => [Lipoyl-carrier protein E2]-N6-octanoyl-L-lysine. Reaction R12427.
Step 2: [Lipoyl-carrier protein E2]-N6-octanoyl-L-lysine => Enzyme N6-(dihydrolipoyl)lysine. [Lipoyl-carrier protein E2]-N6-octanoyl-L-lysine + [Fe-S] cluster scaffold protein carrying a [4Fe-4S]2+ cluster + 2 S-Adenosyl-L-methionine + 2 Reduced [2Fe-2S] ferredoxin + 8 H+ <=> Enzyme N6-(dihydrolipoyl)lysine + [Fe-S] cluster scaffold protein + 2 Hydrogen sulfide + 4 Fe2+ + 2 L-Methionine + 2 5'-Deoxyadenosine + 2 Oxidized [2Fe-2S] ferredoxin (R12423, EC 2.8.1.8). Catalysed by lipoyl synthase: NJ7G_0037.
Step 3: From the substrate of step 1: Octanoyl-[acp] => [Glycine cleavage system H]-N6-octanoyl-L-lysine. Reaction R12428.
Step 4: [Glycine cleavage system H]-N6-octanoyl-L-lysine => Dihydrolipoylprotein. [Glycine cleavage system H]-N6-octanoyl-L-lysine + [Fe-S] cluster scaffold protein carrying a [4Fe-4S]2+ cluster + 2 S-Adenosyl-L-methionine + 2 Reduced [2Fe-2S] ferredoxin + 8 H+ <=> Dihydrolipoylprotein + [Fe-S] cluster scaffold protein + 2 Hydrogen sulfide + 4 Fe2+ + 2 L-Methionine + 2 5'-Deoxyadenosine + 2 Oxidized [2Fe-2S] ferredoxin (R12424, EC 2.8.1.8). Catalysed by lipoyl synthase: NJ7G_0037.

Further reactions
* Dihydrolipoylprotein => Enzyme N6-(dihydrolipoyl)lysine. Dihydrolipoylprotein + Lipoyl-carrier protein E2 <=> Glycine cleavage system H + Enzyme N6-(dihydrolipoyl)lysine (R12432, EC 2.3.1.204). Catalysed by lipoyl-[GcvH]:protein N-lipoyltransferase: NJ7G_0689.
* (R)-Lipoate => Lipoyl-AMP. ATP + (R)-Lipoate <=> Diphosphate + Lipoyl-AMP (R07770, EC 6.3.1.20). Catalysed by lipoate---protein ligase: NJ7G_2148.
* Octanoic acid => [Lipoyl-carrier protein E2]-N6-octanoyl-L-lysine. ATP + Octanoic acid + Lipoyl-carrier protein E2 <=> [Lipoyl-carrier protein E2]-N6-octanoyl-L-lysine + AMP + Diphosphate (R12429, EC 6.3.1.20). Catalysed by lipoate---protein ligase: NJ7G_2148.
* (R)-Lipoate => Lipoylprotein. ATP + (R)-Lipoate + Glycine cleavage system H <=> Lipoylprotein + AMP + Diphosphate (R12433, EC 6.3.1.20). Catalysed by lipoate---protein ligase: NJ7G_2148.
* Dihydrolipoate => Dihydrolipoyl-AMP. ATP + Dihydrolipoate <=> Dihydrolipoyl-AMP + Diphosphate (R12434). Catalysed by lipoate---protein ligase: NJ7G_2148.
* (R)-Lipoate => Enzyme N6-(lipoyl)lysine. ATP + (R)-Lipoate + Lipoyl-carrier protein E2 <=> Enzyme N6-(lipoyl)lysine + AMP + Diphosphate (R12449, EC 6.3.1.20). Catalysed by lipoate---protein ligase: NJ7G_2148.

Modules complete in this genome
* Glycine cleavage system (M00621)
* Pyruvate oxidation, pyruvate => acetyl-CoA (M00307)
